One subsystem of EMBL GEMs Pelobacter acetylenicus DSM 3246, a genome-scale metabolic model of Pelobacter acetylenicus DSM 3246: 27 reactions and 23 genes.
The model file names no subsystems; reactions are grouped by the subsystem or pathway that their identifiers have in BiGG, VMH, KEGG or MetaCyc, so a group may be only a fragment of its pathway.

- Calcium [cytosol] + Sodium [periplasm] <-> Sodium [cytosol] + Calcium [periplasm]. Calcium / sodium antiporter (1:1), encoded by WP_072287782.1.
- H+ [cytosol] + 2 Chloride [periplasm] -> 2 Chloride [cytosol] + H+ [periplasm]. Chloride transport out via proton antiport (2:1) (periplasm), encoded by WP_072502124.1.
- ATP [cytosol] + H2O [cytosol] + Fe-enterobactin [periplasm] -> ADP [cytosol] + Fe-enterobactin [cytosol] + H+ [cytosol] + Phosphate [cytosol]. Fe-enterobactin transport via ABC system (periplasm) (EC 3.6.3.34), no gene assigned.
- 2 Fe-enterobactin + Reduced FMN -> 2 Enterochelin + 2 Fe2+ + FMN + 2 H+ in the cytosol. Fe-enterobactin reduction (Fe(III)-unloading), no gene assigned.
- Fe2+ [cytosol] + H+ [periplasm] -> H+ [cytosol] + Fe2+ [periplasm]. Iron (Fe+2) transport out via proton antiport (periplasm), encoded by WP_083558824.1.
- ATP [cytosol] + H2O [cytosol] + Fe2+ [periplasm] -> ADP [cytosol] + Fe2+ [cytosol] + H+ [cytosol] + Phosphate [cytosol]. Iron (II) transport via ABC system (periplasm), encoded by WP_072286899.1 or WP_083558415.1.
- Fe2+ [periplasm] -> Fe2+ [cytosol]. Iron (+2) transport in via permease (no H+), encoded by WP_072285399.1.
- Enterochelin [periplasm] + H+ [periplasm] -> H+ [cytosol] + Enterochelin [extracellular space]. Enterochelin transport (secretion periplasm), encoded by WP_072286706.1.
- ATP [cytosol] + H2O [cytosol] + Magnesium [periplasm] -> ADP [cytosol] + H+ [cytosol] + Magnesium [cytosol] + Phosphate [cytosol]. Magnesium (Mg+2) ABC transporter (ubtake, periplasm) (EC 3.6.3.2), encoded by WP_072285881.1 or WP_083558836.1.
- ATP [cytosol] + H2O [cytosol] + Molybdate [periplasm] -> ADP [cytosol] + H+ [cytosol] + Molybdate [cytosol] + Phosphate [cytosol]. Molybdate transport via ABC system (periplasm) (EC 3.6.3.29), encoded by (WP_072286444.1 and WP_072286447.1) or (WP_072285936.1 and WP_072285937.1 and WP_072285938.1).
- Sodium [cytosol] + H+ [periplasm] -> H+ [cytosol] + Sodium [periplasm]. Sodium transport out via proton antiport (cytoplasm to periplasm), encoded by WP_072286655.1 or WP_083558443.1.
- Ammonium [periplasm] <-> Ammonium [cytosol]. Ammonia reversible transport (periplasm), spontaneous (no gene).
- Nickel [cytosol] + H+ [periplasm] -> H+ [cytosol] + Nickel [periplasm]. Nickle (Ni+2) transport out via proton antiport (periplasm), encoded by WP_083558824.1.
- ATP [cytosol] + H2O [cytosol] + Phosphate [periplasm] -> ADP [cytosol] + H+ [cytosol] + 2 Phosphate [cytosol]. Phosphate transport via ABC system (uptake, periplasm) (EC 3.6.3.27), encoded by WP_072286052.1 and WP_072286053.1 and WP_072286054.1 and WP_083558469.1.
- ATP [cytosol] + H2O [cytosol] + Sulfate [periplasm] -> ADP [cytosol] + H+ [cytosol] + Phosphate [cytosol] + Sulfate [cytosol]. Sulfate transport via ABC system (periplasm) (EC 3.6.3.25), no gene assigned.
- Cadmium [cytosol] + H+ [periplasm] -> H+ [cytosol] + Cadmium [periplasm]. Cadmium (Cd+2) transport out via proton antiport (periplasm), encoded by WP_083558824.1.
- Cadmium [periplasm] -> Cadmium [cytosol]. Cadmium (+2) transport in via permease (no H+), encoded by WP_072285399.1.
- Co2+ [cytosol] + H+ [periplasm] -> H+ [cytosol] + Co2+ [periplasm]. Cobalt (Co+2) transport out via proton antiport (periplasm), encoded by WP_083558824.1.
- Co2+ [periplasm] -> Co2+ [cytosol]. Cobalt transport in via permease (no H+), encoded by WP_072285399.1.
- ATP [cytosol] + Cu2+ [cytosol] + H2O [cytosol] -> ADP [cytosol] + H+ [cytosol] + Phosphate [cytosol] + Cu2+ [periplasm]. Copper (Cu+2) ABC transporter (periplasm) (EC 3.6.3.4), encoded by WP_072285446.1.
- Cu2+ [periplasm] -> Cu2+ [cytosol]. Copper transport in via permease (no H+), encoded by WP_072285399.1.
- H+ [periplasm] + Potassium [periplasm] -> H+ [cytosol] + Potassium [cytosol]. Potassium transport in via proton symport (periplasm), encoded by WP_072286805.1.
- Potassium [cytosol] + H+ [periplasm] -> H+ [cytosol] + Potassium [periplasm]. Potassium transport out via proton antiport (periplasm), encoded by WP_072286584.1 or WP_083558443.1.
- Mn2+ [cytosol] + H+ [periplasm] -> H+ [cytosol] + Mn2+ [periplasm]. Manganese (Mn+2) transport out via proton antiport (periplasm), encoded by WP_083558824.1.
- Mn2+ [periplasm] -> Mn2+ [cytosol]. Manganese transport in via permease (no H+), encoded by WP_072285399.1.
- Zinc [cytosol] + H+ [periplasm] -> H+ [cytosol] + Zinc [periplasm]. Zinc (Zn+2) transport out via proton antiport (periplasm), encoded by WP_083558824.1.
- Zinc [periplasm] -> Zinc [cytosol]. Zinc transport in via permease (no H+), encoded by WP_072285399.1.

Subsystem: Inorganic Ion Transport and Metabolism